# Methylobacterium tardum DSM 19566

Carbohydrate-active enzymes of this genome, by CAZy family (locus or protein name [GenBank protein]).
Taxonomy ID: 374432
Lineage: cellular organisms; Bacteria; Pseudomonadati; Pseudomonadota; Alphaproteobacteria; Hyphomicrobiales; Methylobacteriaceae; Methylobacterium
Glycoside Hydrolases (GH) in 45 proteins; GlycosylTransferases (GT) in 92 proteins; Carbohydrate Esterases (CE) in 3 proteins; Carbohydrate-Binding Modules (CBM) in 7 proteins

GH1
  M6G65_22420 [URD35263.1]
  M6G65_22415 [URD35262.1]
GH2
  M6G65_01760 [URD37351.1]
GH3
  M6G65_16380 (NagZ) [URD39814.1]
GH5
  M6G65_30905 [URD36685.1]
GH8
  M6G65_19035 [URD40032.1]
GH10
  M6G65_28520 (fragment) [URD36279.1]
GH13
  M6G65_27735 [URD36152.1]
  M6G65_08090 (TreS) [URD38390.1]
  M6G65_16050 [URD39760.1]
  M6G65_08105 [URD38393.1]
GH13+GH13
  M6G65_08085 [URD38389.1]
GH15
  M6G65_01450 (fragment) [URD37298.1]
  M6G65_14735 (fragment) [URD39541.1]
  M6G65_12850 [URD39210.1]
GH16
  M6G65_04935 [URD37873.1]
  M6G65_07685 [URD38318.1]
  M6G65_05135 [URD37899.1]
GH23
  M6G65_29305 [URD36413.1]
  M6G65_28650 [URD36300.1]
  M6G65_15025 [URD39583.1]
  M6G65_15880 [URD39731.1]
  M6G65_04335 [URD37781.1]
  M6G65_01440 [URD37296.1]
  M6G65_03360 [URD39859.1]
GH24
  M6G65_14255 (fragment) [URD39462.1]
GH25
  M6G65_19615 [URD34777.1]
GH77+GH13
  M6G65_08080 [URD38388.1]
GH102
  M6G65_29050 [URD40166.1]
GH103
  M6G65_31725 [URD36827.1]
  M6G65_03805 [URD37691.1]
  M6G65_00185 [URD37088.1]
GH176
  M6G65_32505 [URD36961.1]
GH186
  M6G65_01870 [URD37369.1]
  M6G65_28540 [URD36283.1]
  M6G65_18300 [URD34553.1]
GHnc
  M6G65_22750 [URD35324.1]
  M6G65_31580 [URD36802.1]
  M6G65_09725 [URD38663.1]
  M6G65_15375 [URD39643.1]
GT1
  M6G65_27855 [URD36171.1]
  M6G65_16655 [URD34281.1]
  M6G65_16665 [URD34283.1]
  M6G65_23245 [URD35405.1]
  M6G65_23225 [URD35401.1]
  M6G65_07385 [URD38264.1]
  M6G65_10940 [URD38878.1]
GT2
  M6G65_20415 [URD34915.1]
  M6G65_20720 [URD34969.1]
  M6G65_20250 [URD34886.1]
  M6G65_30150 [URD36553.1]
  M6G65_20005 [URD34845.1]
  M6G65_26400 [URD35935.1]
  M6G65_18260 [URD34546.1]
  M6G65_20715 [URD34968.1]
  M6G65_19025 (BcsA) [URD34679.1]
  M6G65_04890 [URD37870.1]
  M6G65_08190 [URD38407.1]
  M6G65_11785 [URD39024.1]
  M6G65_08200 [URD39912.1]
  M6G65_07680 [URD38317.1]
  M6G65_08625 [URD38479.1]
  M6G65_08185 [URD38406.1]
  M6G65_13450 [URD39963.1]
  M6G65_05145 [URD37901.1]
  M6G65_09495 [URD38624.1]
  M6G65_09910 [URD39929.1]
  M6G65_13445 [URD39317.1]
  M6G65_13800 [URD39379.1]
  M6G65_18305 (MdoH) [URD40023.1]
  M6G65_01000 (fragment) [URD37221.1]
GT2+GT2
  M6G65_04775 (fragment) [URD37853.1]
  M6G65_05485 [URD37953.1]
GT2+GT4
  M6G65_05225 [URD37916.1]
GT4
  M6G65_22425 (fragment) [URD35264.1]
  M6G65_29340 [URD36419.1]
  M6G65_18990 [URD34673.1]
  M6G65_20255 [URD34887.1]
  M6G65_24905 [URD35678.1]
  M6G65_20015 (fragment) [URD34847.1]
  M6G65_20000 [URD34844.1]
  M6G65_30895 [URD36684.1]
  M6G65_31085 [URD36718.1]
  M6G65_19990 [URD34842.1]
  M6G65_31080 [URD36717.1]
  M6G65_30155 [URD36554.1]
  M6G65_26575 [URD35967.1]
  M6G65_20465 [URD34925.1]
  M6G65_16660 [URD34282.1]
  M6G65_01805 [URD37358.1]
  M6G65_01790 [URD37355.1]
  M6G65_08225 [URD38410.1]
  M6G65_01725 [URD37345.1]
  M6G65_05200 [URD37911.1]
  M6G65_04860 [URD37866.1]
  M6G65_03015 [URD37553.1]
  M6G65_01815 [URD37360.1]
  M6G65_01810 [URD37359.1]
  M6G65_16120 [URD39771.1]
  M6G65_04945 [URD37875.1]
  M6G65_09155 (fragment) [URD38568.1]
  M6G65_04855 (fragment) [URD37865.1]
  M6G65_01800 [URD37357.1]
  M6G65_05220 (fragment) [URD37915.1]
  M6G65_32500 [URD36960.1]
GT4+GT4
  M6G65_05400 [URD37939.1]
GT5
  M6G65_08100 (GlgA) [URD38392.1]
GT8
  M6G65_04905 [URD37871.1]
GT14
  M6G65_04875 [URD37868.1]
GT19
  M6G65_31355 (LpxB) (fragment) [URD40199.1]
GT20
  M6G65_08065 [URD38385.1]
GT21
  M6G65_27920 [URD36184.1]
  M6G65_03875 (HpnI) [URD37702.1]
GT26
  M6G65_31070 [URD36715.1]
GT28
  M6G65_02280 (MurG) [URD37430.1]
GT30
  M6G65_12385 [URD39126.1]
GT41
  M6G65_18330 [URD34557.1]
  M6G65_05235 [URD37918.1]
GT51
  M6G65_16055 [URD39761.1]
  M6G65_12440 [URD39136.1]
  M6G65_13155 (MtgA) [URD39961.1]
  M6G65_32380 [URD36937.1]
  M6G65_03550 (PbpC) [URD37645.1]
GT107
  M6G65_03750 [URD37680.1]
GT119
  M6G65_02275 [URD37429.1]
GTnc
  M6G65_20485 (fragment) [URD34928.1]
  M6G65_32195 [URD36905.1]
  M6G65_05450 (fragment) [URD37946.1]
  M6G65_08210 (fragment) [URD40256.1]
  M6G65_05455 [URD37947.1]
  M6G65_04995 [URD37881.1]
CE9
  M6G65_04795 [URD39880.1]
CE11
  M6G65_16905 [URD34321.1]
  M6G65_02315 (LpxC) [URD37436.1]
CBM47
  M6G65_09995 [URD38709.1]
CBM48+GH13
  M6G65_08095 (GlgB) [URD38391.1]
  M6G65_08070 (GlgX) [URD38386.1]
  M6G65_08075 (TreZ) [URD38387.1]
  M6G65_10395 (GlgX) [URD38784.1]
CBM50
  M6G65_04770 [URD39879.1]
  M6G65_12670 [URD39178.1]